Organism: Acer truncatum
Source: MapMan bin assignment (PLAZA 5.0)

Genes assigned to this bin (1):
- Atru.chr1.2184

MapMan bin: DNA damage response > homologous recombination repair (HR) > DNA resection MRE11-RAD50-NBS1 (MRN) complex > component NBS1
Identifier: 14.3.3.3
Parent bin: DNA damage response > homologous recombination repair (HR) > DNA resection MRE11-RAD50-NBS1 (MRN) complex
